One subsystem of EMBL GEMs Aestuariivita boseongensis BS B2, a genome-scale metabolic model of Aestuariivita boseongensis BS B2: 20 reactions and 24 genes.
The model file names no subsystems; reactions are grouped by the subsystem or pathway that their identifiers have in BiGG, VMH, KEGG or MetaCyc, so a group may be only a fragment of its pathway.

1. Calcium transport via ABC system, EC 3.6.3.8
   ATP [cytosol] + H2O [cytosol] + Calcium [extracellular space] -> ADP [cytosol] + Calcium [cytosol] + H+ [cytosol] + Phosphate [cytosol]
   Genes: WP_050930487.1

2. Cytochrome oxidase bd (ubiquinol-8: 2 protons) (periplasm)
   2 H+ [cytosol] + 0.5 O2 [cytosol] + Ubiquinol-8 [cytosol] -> H2O [cytosol] + Ubiquinone-8 [cytosol] + 2 H+ [periplasm]
   Genes: WP_050929239.1 and WP_050929240.1

3. Formate dehydrogenase (quinone-8) (periplasm)
   2 H+ [cytosol] + Ubiquinone-8 [cytosol] + Formate [periplasm] -> Ubiquinol-8 [cytosol] + CO2 [periplasm] + H+ [periplasm]
   Genes: WP_050929723.1 and WP_050931761.1

4. Glycerol-3-phosphate dehydrogenase (ubiquinone-8)
   Glycerol 3-phosphate + Ubiquinone-8 -> Dihydroxyacetone phosphate + Ubiquinol-8  (cytosol)
   Genes: WP_050930587.1

5. Glucose dehydrogenase (ubiquinone-8 as acceptor) (periplasm)
   Ubiquinone-8 [cytosol] + D-Glucose [periplasm] + H2O [periplasm] -> Ubiquinol-8 [cytosol] + D-Gluconate [periplasm] + H+ [periplasm]
   Genes: WP_050930986.1

6. L-Lactate dehydrogenase (ubiquinone), EC 1.1.2.3
   L-Lactate + Ubiquinone-8 -> Pyruvate + Ubiquinol-8  (cytosol)
   Genes: WP_050928233.1

7. NADPH Quinone Reductase (Ubiquinone-8)
   H+ + NADPH + Ubiquinone-8 -> NADP+ + Ubiquinol-8  (cytosol)
   Genes: WP_050927862.1

8. NAD transhydrogenase, EC 1.6.1.3
   NAD+ + NADPH -> NADH + NADP+  (cytosol)
   Genes: WP_050928057.1 and WP_050928058.1

9. Nitrate reductase (Ubiquinol-8)
   2 H+ [cytosol] + Nitrate [cytosol] + Ubiquinol-8 [cytosol] -> H2O [cytosol] + Nitrite [cytosol] + Ubiquinone-8 [cytosol] + 2 H+ [extracellular space]
   Genes: WP_050930783.1 and WP_050930785.1 and WP_050930790.1 and WP_050930854.1

10. Nitrate reductase (Ubiquinol-8) (periplasm)
   2 H+ [cytosol] + Nitrate [cytosol] + Ubiquinol-8 [cytosol] -> H2O [cytosol] + Nitrite [cytosol] + Ubiquinone-8 [cytosol] + 2 H+ [periplasm]
   Genes: WP_050930783.1 and WP_050930785.1 and WP_050930790.1 and WP_050930854.1

11. QRr
   H+ + NADPH + Ubiquinone -> NADP+ + Ubiquinol  (cytosol)
   Genes: WP_050927863.1

12. NAD(P) transhydrogenase, EC 1.6.1.1
   NADH [cytosol] + NADP+ [cytosol] + 2 H+ [extracellular space] -> 2 H+ [cytosol] + NAD+ [cytosol] + NADPH [cytosol]
   Genes: WP_050928057.1 and WP_050928058.1

13. NAD(P) transhydrogenase (periplasm), EC 1.6.1.1
   NADH [cytosol] + NADP+ [cytosol] + 2 H+ [periplasm] -> 2 H+ [cytosol] + NAD+ [cytosol] + NADPH [cytosol]
   Genes: WP_050928057.1 and WP_050928058.1

14. Thioredoxin reductase (NADPH), EC 1.8.1.9
   H+ + NADPH + Oxidized thioredoxin -> NADP+ + Reduced thioredoxin  (cytosol)
   Genes: WP_050930455.1 or WP_050931878.1 or WP_050931917.1 or (WP_050928792.1 and WP_050930455.1) or (WP_050930455.1 and WP_050931917.1)

15. CYO1a
   2 H+ [cytosol] + 2 Ferricytochrome c [cytosol] + Ubiquinol [cytosol] -> 2 H+ [extracellular space] + 2 Ferrocytochrome c C42H53FeN8O6S2 [cytosol] + Ubiquinone [cytosol]

16. CYO1b
   0.5 O2 + 2 Ferrocytochrome c C42H53FeN8O6S2 -> H2O + 2 Ferricytochrome c  (cytosol)
   Genes: WP_050929865.1 and WP_050929866.1 and WP_050929897.1 and WP_050931384.1

17. Formate Dehydrogenase (menaquinone-8) (periplasm)
   2 H+ [cytosol] + Menaquinone 8 [cytosol] + Formate [periplasm] -> Menaquinol 8 [cytosol] + CO2 [periplasm] + H+ [periplasm]
   Genes: WP_050929723.1 and WP_050931761.1

18. Nitrate reductase (Menaquinol-8)
   2 H+ [cytosol] + Menaquinol 8 [cytosol] + Nitrate [cytosol] -> H2O [cytosol] + Menaquinone 8 [cytosol] + Nitrite [cytosol] + 2 H+ [extracellular space]
   Genes: WP_050930783.1 and WP_050930785.1 and WP_050930790.1 and WP_050930854.1

19. L-Lactate dehydrogenase (menaquinone), EC 1.1.2.3
   L-Lactate + Menaquinone 8 -> Menaquinol 8 + Pyruvate  (cytosol)
   Genes: WP_050928233.1

20. Nitrate reductase (Menaquinol-8) (periplasm)
   2 H+ [cytosol] + Menaquinol 8 [cytosol] + Nitrate [cytosol] -> H2O [cytosol] + Menaquinone 8 [cytosol] + Nitrite [cytosol] + 2 H+ [periplasm]
   Genes: WP_050930783.1 and WP_050930785.1 and WP_050930790.1 and WP_050930854.1

Subsystem: Oxidative Phosphorylation